Reactions with no subsystem in unclassified Faecalibacterium (metagenomic species pangenome msp_0484) (part 2 of 2)
Subsystem of Gut microbiome atlas model msp_0484, a genome-scale metabolic model of unclassified Faecalibacterium (metagenomic species pangenome msp_0484). It holds 431 reactions.

reaction | equation | compartment | EC | gene rule | PMID
2-Acyl-sn-glycero-3-phosphocholine acylhydrolase | H2O + 3-Lysolecithin -> Carboxylic acid + H+ + Glycerophosphocholine | cytosol | 3.1.1.5 | - | -
(R)-10-Hydroxystearate 10-hydro-lyase | H2O + Oleate -> (R)-10-Hydroxystearate | cytosol | 4.2.1.53 | - | -
dTDPglucose 4-epimerase | dTDPglucose <-> dTDP-galactose | cytosol | 5.1.3.2 | - | -
2-Acetolactate methylmutase | 2-Oxo-3-hydroxyisovalerate -> ALCTT | cytosol | 5.4.99.3, 1.1.1.86 | - | -
2,5-Dihydroxypyridine:oxygen 5,6-oxidoreductase | H2O + O2 + 2,5-Dihydroxypyridine -> Formate + 2 H+ + Maleamate | cytosol | 1.13.11.9 | - | -
Formyl-L-methionyl peptide amidohydrolase | H2O + Formyl-L-methionyl peptide <-> Formate + H+ + Methionyl peptide | cytosol | 3.5.1.88 | - | -
Galactosylglycerol galactohydrolase | H2O + Galactosylglycerol -> Glycerol + Galactose | cytosol | 3.2.1.23 | - | -
(S,S)-Butane-2,3-diol:NAD+ oxidoreductase | NAD + (S,S)-2,3-Butanediol <-> NADH + H+ + (S)-Acetoin | cytosol | 1.1.1.76 | - | -
N-Acetylmuramoyl-Ala amidohydrolase | H2O + N-Acetylmuramoyl-Ala <-> L-Alanine + N-Acetyl-D-muramoate | cytosol | 3.5.1.28 | - | -
N-Acetylmuramoyl-Ala amidohydrolase | H2O + N-Acetylmuramoyl-Ala <-> L-Alanine + N-Acetylmuramate | cytosol | 3.5.1.28 | - | -
Trihexosylceramide N-acetylhexosaminohydrolase | H2O + Globoside -> N-Acetyl-D-chondrosamine + Trihexosylceramide | cytosol | 3.2.1.52 | - | -
3-Phospho-D-erythronate hydro-lyase | 3-Phospho-D-erythronate <-> H2O + Phosphoenol-4-deoxy-3-tetrulosonate | cytosol | 4.2.1.11 | - | -
(S)-4-Amino-5-oxopentanoate:NADP+ 5-oxidoreductase | NADP + Phosphate + L-Glutamate1-semialdehyde <-> NADPH + L-Glutamyl 1-phosphate | cytosol | 1.2.1.41 | - | -
1-(1-Alkenyl)-sn-glycero-3-phosphocholine acylhydrolase | H2O + 1-Alkenylglycerophosphocholine -> H+ + Glycerophosphocholine + Alkenate | cytosol | 3.1.1.5 | - | -
GDP-L-fucose:beta-D-galactosyl-N-acetyl-D-glucosaminyl-R | GDP-L-fucose + 1,3-beta-D-Galactosyl-N-acetyl-D-glucosaminyl-R <-> GDP + 1,3-beta-D-Galactosyl-(alpha-1,4-L-fucosyl)-N-acetyl-D-glucosaminyl- R | cytosol | 2.4.1.65 | - | -
ATP:L-methione S-adenosyltransferase | H2O + ATP + Selenomethionine <-> Phosphate + PPi + Se-Adenosylselenomethionine | cytosol | 2.5.1.6 | - | -
dTDP-6-deoxy-L-mannose:NADP+ 4-oxidoreductase | NADPH + H+ + GDP-4-oxo-L-rhamnose -> NADP + GDP-L-rhamnose | cytosol | 1.1.1.133 | - | -
rxn03282 | NAD + 5beta-Cholestane-3alpha,7alpha,26-triol <-> NADH + H+ + 3alpha,7alpha-Dihydroxy-5beta-cholestan-26-al | cytosol | 1.1.1.1 | - | -
Selenocystathionine Lysteine-lyase (deaminating) | H2O + Selenocystathionine <-> NH3 + 2-Oxobutyrate + Selenocysteine | cytosol | 4.4.1.1 | - | -
Bilirubin beta-diglucuronide glucuronosohydrolase | 2 H2O + 4 H+ + Bilirubin-bisglucuronoside -> 2 Glucuronate + D-Urobilinogen | cytosol | 3.2.1.31 | - | -
Bilirubin beta-diglucuronide glucuronosohydrolase | 2 H2O + 6 H+ + Bilirubin-bisglucuronoside + Donor <-> 2 Glucuronate + D-Urobilinogen + Oxidized donor | cytosol | 1.-.-.-, 3.2.1.31 | - | -
Undecaprenyl-diphospho-N-acetylmuramoyl-(N-acetylglucosamine)- | ATP + NH3 + Undecaprenyl-diphospho-N-acetylmuramoyl--N-acetylglucosamine-L-ala-D-glu-meso-2-6-diaminopimeloyl-D-ala-D-ala -> ADP + Phosphate + H+ + Undecaprenyl-diphospho-N-acetylmuramoyl-(N-acetylglucosamine)-L-alanyl-D-glutaminyl-meso-2,6-diaminopimeloyl-D-alanyl-D-alanine | cytosol | 6.3.1.2 | - | -
Gal-beta1->3GalNAc-beta1->4Gal-beta1->4Glc-beta1->1'Cer | H2O + GA1 -> Galactose + GA2 | cytosol | 3.2.1.23 | - | -
beta-D-Galactosyl-1,4-beta-D-glucosylceramide | H2O + GA2 -> N-Acetyl-D-chondrosamine + LacCer | cytosol | 3.2.1.52 | - | -
rxn03548 | trans-3-Chloro-2-propene-1-ol -> 2 H+ + 3-Chloroallyl aldehyde | cytosol | 1.1.1.1 | - | -
rxn03549 | cis-3-Chloro-2-propene-1-ol -> 2 H+ + 3-Chloroallyl aldehyde | cytosol | 1.1.1.1 | - | -
beta-D-Galactopyranosyl-(13)-N-acetyl-D-hexosamine:phosphate | Phosphate + H+ + Lacto-N-biose <-> N-Acetyl-D-glucosamine + D-Galactose 1-phosphate | cytosol | 2.4.1.211 | - | -
D-galactose 1-phosphatase | H2O + D-Galactose 1-phosphate -> Phosphate + H+ + Galactose | cytosol | 3.1.3.10 | - | -
trans-hexaprenyltranstransferase | Isopentenyldiphosphate + all-trans-Hexaprenyl diphosphate -> PPi + all-trans-Heptaprenyl diphosphate | cytosol | 2.5.1.30 | - | -
di-trans,poly-cis-decaprenyl-diphosphate:isopentenyl-diphosphate | Isopentenyldiphosphate + all trans Decaprenyl diphosphate -> PPi + Bactoprenyl diphosphate | cytosol | 2.5.1.31 | - | -
murein polymerizing transglycosylase 2 (three linked units) | Undecaprenyl-diphospho-N-acetylmuramoyl--N-acetylglucosamine-L-ala-D-glu-meso-2-6-diaminopimeloyl-D-ala-D-ala + two linked disacharide pentapeptide murein units (uncrosslinked, middle of chain) <-> Bactoprenyl diphosphate + three linked disacharide pentapeptide murein units (uncrosslinked, middle of chain) | cytosol | - | - | -
murein crosslinking transpeptidase 1A:(A2pm->D-ala) (periplasm) | three linked disacharide pentapeptide murein units (uncrosslinked, middle of chain) <-> 2 D-Alanine + three disacharide linked murein units (pentapeptide crosslinked tetrapeptide (A2pm->D-ala) tetrapeptide corsslinked tetrapeptide (A2pm->D-ala)) (middle of chain) | cytosol | - | - | -
murein D,D-carboxypeptidase (murein5px4p) (periplasm) | H2O + two disacharide linked murein units, pentapeptide crosslinked tetrapeptide (A2pm->D-ala) (middle of chain) <-> D-Alanine + two disacharide linked murein units, tetrapeptide corsslinked tetrapeptide (A2pm->D-ala) (middle of chain) | cytosol | 3.4.16.4 | - | -
murein D,D-carboxypeptidase (murein5px4px4p) (periplasm) | H2O + three disacharide linked murein units (pentapeptide crosslinked tetrapeptide (A2pm->D-ala) tetrapeptide corsslinked tetrapeptide (A2pm->D-ala)) (middle of chain) <-> D-Alanine + three disacharide linked murein units (tetrapeptide crosslinked tetrapeptide (A2pm->D-ala) & tetrapeptide corsslinked tetrapeptide (A2pm->D-ala)) (middle of chain) | cytosol | 3.4.16.4 | - | -
murein D,D-carboxypeptidase (murein5p5p) (periplasm) | H2O + two linked disacharide pentapeptide murein units (uncrosslinked, middle of chain) <-> D-Alanine + two linked disacharide pentapeptide and tetrapeptide murein units (uncrosslinked, middle of chain) | cytosol | 3.4.16.4 | - | -
murein D,D-carboxypeptidase (murein5p4p) (periplasm) | H2O + two linked disacharide pentapeptide and tetrapeptide murein units (uncrosslinked, middle of chain) <-> D-Alanine + two linked disacharide tetrapeptide murein units (uncrosslinked, middle of chain) | cytosol | 3.4.16.4 | - | -
murein D,D-carboxypeptidase (murein5p3p) (periplasm) | H2O + two linked disacharide pentapeptide and tripeptide murein units (uncrosslinked, middle of chain) <-> D-Alanine + two linked disacharide tetrapeptide and tripeptide murein units (uncrosslinked, middle of chain) | cytosol | 3.4.16.4 | - | -
murein L,D-carboxypeptidase (murein4p3p) (periplasm) | H2O + two linked disacharide tetrapeptide and tripeptide murein units (uncrosslinked, middle of chain) <-> D-Alanine + two linked disacharide tripeptide murein units (uncrosslinked, middle of chain) | cytosol | 3.4.17.13 | - | -
murein D,D-endopeptidase (murein5px4p) (periplasm) | H2O + two disacharide linked murein units, pentapeptide crosslinked tetrapeptide (A2pm->D-ala) (middle of chain) <-> two linked disacharide pentapeptide and tetrapeptide murein units (uncrosslinked, middle of chain) | cytosol | - | - | -
5'-ribonucleotide phosphohydrolase | H2O + 5'-Ribonucleotide -> Phosphate + H+ + Ribonucleoside | cytosol | 3.1.3.5 | - | -
FACOAL140(ISO) | ATP + CoA + H+ + fa1 -> PPi + AMP + fa1coa | cytosol | 6.2.1.3 | - | -
FACOAL150(anteiso) | ATP + CoA + H+ + fa4 -> PPi + AMP + fa4coa | cytosol | 6.2.1.3 | - | -
FACOAL150(ISO) | ATP + CoA + H+ + fa3 -> PPi + AMP + fa3coa | cytosol | 6.2.1.3 | - | -
FACOAL160(ISO) | ATP + CoA + H+ + fa6 -> PPi + AMP + fa6coa | cytosol | 6.2.1.3 | - | -
FACOAL170(anteiso) | ATP + CoA + H+ + fa12 -> PPi + AMP + fa12coa | cytosol | 6.2.1.3 | - | -
FACOAL170(ISO) | ATP + CoA + H+ + fa11 -> PPi + AMP + fa11coa | cytosol | 6.2.1.3 | - | -
cysteine synthase (Thiosulfate) | H2S2O3 + O-Acetyl-L-serine + trdrd -> Acetate + Sulfite + L-Cysteine + trdox | cytosol | 4.2.99.8, 2.5.1.47, 2.5.1.49 | - | -
thiazole phosphate synthesis (xylulose 5-phosphate), yeast-specific | Glycine + H+ + L-Cysteine + D-Xylulose5-phosphate + O-Acetyl-L-homoserine -> 3 H2O + CO2 + NH3 + Pyruvate + Acetate + GABA + 4-Methyl-5--2-phosphoethyl-thiazole | cytosol | - | - | -
Chloride:hydrogen-peroxide oxidoreductase | H2O2 + 2 Cl- + 2 RH <-> 2 H2O + 2 RCl | cytosol | 1.11.1.10 | - | -
Acyl phosphate phosphohydrolase | H2O + Acyl phosphate -> Phosphate + Carboxylic acid + 2 H+ | cytosol | 3.6.1.7 | - | -
3-Acylpyruvate acylhydrolase | H2O + 3-Acylpyruvate -> Pyruvate + Carboxylic acid + H+ | cytosol | 3.7.1.5 | - | -
Secondary_alcohol:NAD+ oxidoreductase | NADH + H+ + Ketone -> NAD + Secondary alcohol | cytosol | 1.1.1.1 | - | -
Orthophosphoric-monoester phosphohydrolase (alkaline optimum) | H2O + Phosphate monoester -> Phosphate + Alcohol + H+ | cytosol | 3.1.3.1, 3.1.3.2 | - | -
L-Histidinal:NAD+ oxidoreductase | 2 NADH + H+ + L-Histidine -> H2O + 2 NAD + L-Histidinal | cytosol | 1.1.1.23 | - | -
2-Lysophosphatidylcholine acylhydrolase | 2 H2O + Lecithin -> 2 Carboxylic acid + 2 H+ + Glycerophosphocholine | cytosol | 3.1.1.5 | - | -
(S)-2-Hydroxy-acid:oxygen 2-oxidoreductase | O2 + (S)-2-Hydroxyacid -> H2O2 + 2-Oxo acid | cytosol | 1.1.3.15 | - | -
rxn05778 | NADH + NH3 + 2-Oxo acid -> H2O + NAD + alpha-Amino acid | cytosol | 1.4.1.1, 1.4.1.2, 1.4.1.3, 1.4.1.4, 1.4.1.5, 1.4.1.7, 1.4.1.8, 1.4.1.9, 1.4.1.10, 1.4.1.12, 1.4.1.15, 1.4.1.19, 1.4.1.20 | - | -
rxn05779 | NADPH + NH3 + 2-Oxo acid -> H2O + NADP + alpha-Amino acid | cytosol | 1.4.1.1, 1.4.1.2, 1.4.1.3, 1.4.1.4, 1.4.1.5, 1.4.1.7, 1.4.1.8, 1.4.1.9, 1.4.1.10, 1.4.1.12, 1.4.1.15, 1.4.1.19, 1.4.1.20 | - | -
acyl-[acyl-carrier-protein]:NAD+ oxidoreductase | NADH + H+ + trans-2,3-Dehydroacyl-[acyl-carrier protein] -> NAD + Acyl-[acyl-carrier protein] | cytosol | 1.3.1.9 | - | -
NADH:ubiquinone oxidoreductase | NADH + H+ + Q -> NAD + QH2 | cytosol | 1.6.5.3 | - | -
rxn06285 | S-Adenosyl-L-methionine + DNA adenine -> S-Adenosyl-homocysteine + H+ + DNA 6-methylaminopurine | cytosol | 2.1.1.72 | - | -
tRNA-uridine uracilmutase | tRNA uridine -> tRNA pseudouridine | cytosol | 5.4.99.12 | - | -
(3R)-3-Hydroxyacyl-CoA hydro-lyase | (R)-3-Hydroxyacyl-CoA <-> H2O + cis-2,3-Dehydroacyl-CoA | cytosol | 4.2.1.17 | - | -
GDP-L-fucose:1,4-beta-D-galactosyl-N-acetyl-D-glucosaminyl-R | GDP-L-fucose + 1,4-beta-Galactosyl-N-acetyl-D-glucosaminyl-R <-> GDP + 1,4-beta-D-Galactosyl-(alpha-1,3-L-fucosyl)-N-acetyl-D-glucosaminyl- R | cytosol | 2.4.1.152 | - | -
5,10-Methylenetetrahydrofolate:tRNA-UpsiC | 5-10-Methylenetetrahydrofolate + FADH2 + tRNA UpsiC -> FAD + Tetrahydrofolate + tRNA TpsiC | cytosol | 2.1.1.74 | - | -
tRNA-guanine:queuine tRNA-ribosyltransferase | Base Q + tRNA guanine -> H+ + Guanine + tRNA queuine | cytosol | 2.4.2.29 | - | -
(S)-2-haloacid halidohydrolase | H2O + (S)-2-Haloacid <-> 2 H+ + Halide + (R)-2-Hydroxyacid | cytosol | 3.8.1.2, 3.8.1.10 | - | -
Monocarboxylic acid amide amidohydrolase | H2O + Monocarboxylic acid amide -> NH3 + Carboxylic acid | cytosol | 3.5.1.4 | - | -
UDPglucose:poly(glycerol-phosphate) alpha-D-glucosyltransferase | UDP-glucose + (Glycerophosphate)n <-> UDP + alpha-D-Glucosylpoly(glycerol phosphate) | cytosol | 2.4.1.52 | - | -
S-(2-Hydroxyacyl)glutathione hydrolase | H2O + S-(2-Hydroxyacyl)glutathione -> GSH + 2-Hydroxy carboxylate | cytosol | 3.1.2.6 | - | -
arsenate reductase | 2 GSH + 2 H+ + Arsenate <-> H2O + Oxidized glutathione + Arsenite | cytosol | 1.20.4.1 | - | -
Aminoacyl-tRNA aminoacylhydrolase | H2O + N-Substituted aminoacyl-tRNA -> H+ + tRNA + N-Substituted amino acid | cytosol | 3.1.1.29 | - | -
2'-Deoxyribonucleoside triphosphate:oxydized-thioredoxin | Ribonucleoside triphosphate + trdrd -> H2O + 2'-Deoxyribonucleoside triphosphate + trdox | cytosol | 1.17.4.2 | - | -
Biotin:apo-[acetyl-CoA:carbondioxide ligase (ADP-forming)] ligase | ATP + H+ + BIOT + Apo-[acetyl-CoA carboxylase] -> PPi + AMP + Holo-[acetyl-CoA carboxylase] | cytosol | 6.3.4.15 | - | -
D-Galactosyl-N-acetyl-D-galactosaminyl-(N-acetylneuraminyl)-D- | H2O + GM1 -> Galactose + GM2 | cytosol | 3.2.1.23 | - | -
Formate acetyltransferase-glycine | S-Adenosyl-L-methionine + Dihydroflavodoxin + [Formate C-acetyltransferase]-glycine <-> L-Methionine + 5'-Deoxyadenosine + Flavodoxin semiquinone + [Formate C-acetyltransferase]-glycin-2-yl radical | cytosol | 1.97.1.4 | - | -
Cyanoglycoside glucohydrolase | H2O + Cyanoglycoside -> D-Glucose + Cyanohydrin | cytosol | 3.2.1.21 | - | -
rxn06889 | cis-3-Chloro-2-propene-1-ol -> 2 H+ + cis-3-Chloroallyl aldehyde | cytosol | 1.1.1.1 | - | -
rxn07056 | H2O + Amide -> NH3 + Carboxylic acid | cytosol | 3.5.1.1, 3.5.1.2, 3.5.1.3, 3.5.1.4, 3.5.1.5, 3.5.1.6, 3.5.1.12, 3.5.1.19, 3.5.1.20, 3.5.1.29, 3.5.1.30, 3.5.1.35, 3.5.1.38, 3.5.1.42, 3.5.1.43, 3.5.1.44 | - | -
NADH:quinone oxidoreductase | NADH + H+ + Chinone -> NAD + Quinol | cytosol | 1.6.5.2 | - | -
rxn07846 | 2 GTP <-> 2 PPi + cdiGMP | cytosol | 4.6.1.- | - | -
3-oxoacyl-[acyl-carrier-protein] reductase (n-C12:1) | NADPH + H+ + 3-oxo-cis-dodec-5-enoyl-[acyl-carrier protein] -> NADP + (R)-3-hydroxy-cis-dodec-5-enoyl-[acyl-carrier protein] | cytosol | 1.1.1.100 | - | -
3-oxoacyl-[acyl-carrier-protein] reductase (n-C14:1) | NADPH + H+ + 3-oxo-cis-myristol-7-eoyl-[acyl-carrier protein] -> NADP + (R)-3-hydroxy-cis-myristol-7-eoyl-[acyl-carrier protein] | cytosol | 1.1.1.100 | - | -
3-oxoacyl-[acyl-carrier-protein] reductase (n-C16:1) | NADPH + H+ + 3-oxo-cis-palm-9-eoyl-[acyl-carrier protein] -> NADP + (R)-3-hydroxy-cis-palm-9-eoyl-[acyl-carrier protein] | cytosol | 1.1.1.100 | - | -
3-oxoacyl-[acyl-carrier-protein] reductase (n-C18:0) | NADPH + H+ + 3-Oxooctadecanoyl-[acyl-carrier protein] -> NADP + R-3-Hydroxyoctadecanoyl-acyl-carrierprotein- | cytosol | 1.1.1.100 | - | -
3-oxoacyl-[acyl-carrier-protein] reductase (n-C18:1) | NADPH + H+ + 3-oxo-cis-vacc-11-enoyl-[acyl-carrier protein] -> NADP + (R)-3-hydroxy-cis-vacc-11-enoyl-[acyl-carrier protein] | cytosol | 1.1.1.100 | - | -
3-oxoacyl-[acyl-carrier-protein] reductase (n-C4:0) | NADPH + H+ + Acetoacetyl-ACP -> NADP + (R)-3-Hydroxyacyl-[acyl-carrier protein] | cytosol | 1.1.1.100 | - | -
Arbutin 6-phosphate glucohydrolase | H2O + Arbutin-6P -> D-glucose-6-phosphate + Quinol | cytosol | 3.2.1.86 | - | -
4-amino-2-methyl-5-phosphomethylpyrimidine synthetase | H2O + NAD + AIR -> NADH + 2 Formate + 4 H+ + 4-Amino-5-phosphomethyl-2-methylpyrimidine | cytosol | - | - | -
enoyl-[acyl-carrier-protein] reductase (NADH) (n-C12:1) | NADH + H+ + trans-3-cis-5-dodecenoyl-[acyl-carrier protein] -> NAD + cis-dodec-5-enoyl-[acyl-carrier protein] | cytosol | 1.3.1.9 | - | -
enoyl-[acyl-carrier-protein] reductase (NADH) (n-C14:1) | NADH + H+ + trans-3-cis-7-myristoleoyl-[acyl-carrier protein] -> NAD + Tetradecenoyl-ACP | cytosol | 1.3.1.9 | - | -
enoyl-[acyl-carrier-protein] reductase (NADH) (n-C16:1) | NADH + H+ + trans-3-cis-9-palmitoleoyl-[acyl-carrier protein] -> NAD + Hexadecenoyl-ACP | cytosol | 1.3.1.9 | - | -
enoyl-[acyl-carrier-protein] reductase (NADH) (n-C18:0) | NADH + H+ + trans-octadec-2-enoyl-[acyl-carrier protein] -> NAD + Octadecanoyl-ACP | cytosol | 1.3.1.9 | - | -
enoyl-[acyl-carrier-protein] reductase (NADH) (n-C18:1) | NADH + H+ + trans-3-cis-11-vacceoyl-[acyl-carrier protein] -> NAD + Octadecenoyl-ACP | cytosol | 1.3.1.9 | - | -
3-hydroxyacyl-CoA dehydratase (3-hydroxyoctadecanoyl-CoA) | H2O + (2E)-Octadecenoyl-CoA -> (S)-3-Hydroxyoctadecanoyl-CoA | cytosol | 4.2.1.17 | - | -
fatty-acid-CoA ligase (decanoate transport via vectoral Co-A coupling) | ATP + CoA + H+ + Decanoate -> PPi + AMP + Decanoyl-CoA | cytosol | 6.2.1.3 | - | -
fatty-acid-CoA ligase (hexanoate transport via vectoral Co-A coupling) | ATP + CoA + H+ + Hexanoate -> PPi + AMP + Hexanoyl-CoA | cytosol | 6.2.1.3 | - | -
fatty-acid-CoA ligase (octanoate transport via vectoral Co-A coupling) | ATP + CoA + H+ + octanoate -> PPi + AMP + Octanoyl-CoA | cytosol | 6.2.1.3 | - | -
Glycerophosphodiester phosphodiesterase (Glycerophosphoserine) | H2O + Glycerophosphoserine -> L-Serine + Glycerol-3-phosphate | cytosol | 3.1.4.46 | - | -
Phosphatidylserine syntase (Ecoli) | L-Serine + CDP-diacylglycerol -> CMP + phosphatidylserine (Ecoli) | cytosol | 2.7.8.8 | - | -
Lysophospholipase L1 (2-acylglycerophosphoethanolamine, n-C12:0) (periplasm) | H2O + 1-Acyl-sn-glycero-3-phosphoethanolamine dodecanoyl -> H+ + Glycerophosphoethanolamine + ddca | cytosol | 3.1.1.5 | - | -
Lysophospholipase L1 (2-acylglycerophosphoethanolamine, n-C14:0) (periplasm) | H2O + 1-Acyl-sn-glycero-3-phosphoethanolamine tetradecanoyl -> H+ + Glycerophosphoethanolamine + Myristic acid | cytosol | 3.1.1.5 | - | -
Lysophospholipase L1 (2-acylglycerophosphoethanolamine, n-C14:1) (periplasm) | H2O + 1-Acyl-sn-glycero-3-phosphoethanolamine tetradec-7-enoyl -> H+ + Glycerophosphoethanolamine + tetradecenoate | cytosol | 3.1.1.5 | - | -
Lysophospholipase L1 (2-acylglycerophosphoethanolamine, n-C16:0) (periplasm) | H2O + 1-Acyl-sn-glycero-3-phosphoethanolamine hexadecanoyl -> H+ + Palmitate + Glycerophosphoethanolamine | cytosol | 3.1.1.5 | - | -
Lysophospholipase L1 (2-acylglycerophosphoethanolamine, n-C16:1) (periplasm) | H2O + 1-Acyl-sn-glycero-3-phosphoethanolamine hexadec-9-enoyl -> H+ + Glycerophosphoethanolamine + hexadecenoate | cytosol | 3.1.1.5 | - | -
Lysophospholipase L1 (2-acylglycerophosphoethanolamine, n-C18:0) (periplasm) | H2O + H+ + L-2-Lysophosphatidylethanolamine -> Glycerophosphoethanolamine + ocdca | cytosol | 3.1.1.5 | - | -
Lysophospholipase L1 (2-acylglycerophosphoethanolamine, n-C18:1) (periplasm) | H2O + L-2-Lysophosphatidylethanolamine -> H+ + Glycerophosphoethanolamine + octadecenoate | cytosol | 3.1.1.5 | - | -
Lysophospholipase L1 (2-acylglycerophosphoglycerol, n-C12:0) (periplasm) | H2O + 1-Acyl-sn-glycero-3-phosphoglycerol dodecanoyl -> H+ + ddca + Glycerophosphoglycerol | cytosol | 3.1.1.5 | - | -
Glycerophosphodiester phosphodiesterase (Glycerophosphoglycerol) | H2O + Glycerophosphoglycerol -> Glycerol-3-phosphate + Glycerol | cytosol | 3.1.4.46 | - | -
Lysophospholipase L1 (2-acylglycerophosphoglycerol, n-C14:0) (periplasm) | H2O + 1-Acyl-sn-glycero-3-phosphoglycerol tetradecanoyl -> H+ + Glycerophosphoglycerol + Myristic acid | cytosol | 3.1.1.5 | - | -
Lysophospholipase L1 (2-acylglycerophosphoglycerol, n-C14:1) (periplasm) | H2O + 1-Acyl-sn-glycero-3-phosphoglycerol tetradec-7-enoyl -> H+ + Glycerophosphoglycerol + tetradecenoate | cytosol | 3.1.1.5 | - | -
Lysophospholipase L1 (2-acylglycerophosphoglycerol, n-C16:0) (periplasm) | H2O + 1-Acyl-sn-glycero-3-phosphoglycerol hexadecanoyl -> H+ + Palmitate + Glycerophosphoglycerol | cytosol | 3.1.1.5 | - | -
Lysophospholipase L1 (2-acylglycerophosphoglycerol, n-C16:1) (periplasm) | H2O + 1-Acyl-sn-glycero-3-phosphoglycerol hexadec-9-enoyl -> H+ + Glycerophosphoglycerol + hexadecenoate | cytosol | 3.1.1.5 | - | -
Lysophospholipase L1 (2-acylglycerophosphoglycerol, n-C18:0) (periplasm) | H2O + 1-Acyl-sn-glycero-3-phosphoglycerol octadecanoyl -> H+ + ocdca + Glycerophosphoglycerol | cytosol | 3.1.1.5 | - | -
Lysophospholipase L1 (2-acylglycerophosphoglycerol, n-C18:1) (periplasm) | H2O + 1-Acyl-sn-glycero-3-phosphoglycerol octadec-11-enoyl -> H+ + Glycerophosphoglycerol + octadecenoate | cytosol | 3.1.1.5 | - | -
Lysophospholipase L2 (2-acylglycerophosphotidate, n-C12:0) | H2O + 2-dodecanoyl-sn-glycerol 3-phosphate -> H+ + Glycerol-3-phosphate + ddca | cytosol | 3.1.1.5 | - | -
Lysophospholipase L2 (2-acylglycerophosphotidate, n-C14:0) | H2O + 2-tetradecanoyl-sn-glycerol 3-phosphate -> H+ + Glycerol-3-phosphate + Myristic acid | cytosol | 3.1.1.5 | - | -
Lysophospholipase L2 (2-acylglycerophosphotidate, n-C14:1) | H2O + 2-tetradec-7-enoyl-sn-glycerol 3-phosphate -> H+ + Glycerol-3-phosphate + tetradecenoate | cytosol | 3.1.1.5 | - | -
Lysophospholipase L2 (2-acylglycerophosphotidate, n-C16:0) | H2O + 2-hexadecanoyl-sn-glycerol 3-phosphate -> H+ + Glycerol-3-phosphate + Palmitate | cytosol | 3.1.1.5 | - | -
Lysophospholipase L2 (2-acylglycerophosphotidate, n-C16:1) | H2O + 2-hexadec-9-enoyl-sn-glycerol 3-phosphate -> H+ + Glycerol-3-phosphate + hexadecenoate | cytosol | 3.1.1.5 | - | -
Lysophospholipase L2 (2-acylglycerophosphotidate, n-C18:0) | H2O + 2-octadecanoyl-sn-glycerol 3-phosphate -> H+ + Glycerol-3-phosphate + ocdca | cytosol | 3.1.1.5 | - | -
Lysophospholipase L2 (2-acylglycerophosphotidate, n-C18:1) | H2O + 2-octadec-11-enoyl-sn-glycerol 3-phosphate -> H+ + Glycerol-3-phosphate + octadecenoate | cytosol | 3.1.1.5 | - | -
Lysophospholipase L2 (2-acylglycerophosphoethanolamine, n-C12:0) | H2O + 2-Acyl-sn-glycero-3-phosphoethanolamine dodecanoyl -> H+ + Glycerophosphoethanolamine + ddca | cytosol | 3.1.1.5 | - | -
Lysophospholipase L2 (2-acylglycerophosphoethanolamine, n-C14:0) | H2O + 2-Acyl-sn-glycero-3-phosphoethanolamine tetradecanoyl -> H+ + Glycerophosphoethanolamine + Myristic acid | cytosol | 3.1.1.5 | - | -
Lysophospholipase L2 (2-acylglycerophosphoethanolamine, n-C14:1) | H2O + 2-Acyl-sn-glycero-3-phosphoethanolamine tetradec-7-enoyl -> H+ + Glycerophosphoethanolamine + tetradecenoate | cytosol | 3.1.1.5 | - | -
Lysophospholipase L2 (2-acylglycerophosphoethanolamine, n-C16:0) | H2O + 2-Acyl-sn-glycero-3-phosphoethanolamine (n-C16:0) -> H+ + Palmitate + Glycerophosphoethanolamine | cytosol | 3.1.1.5 | - | -
Lysophospholipase L2 (2-acylglycerophosphoethanolamine, n-C16:1) | H2O + 2-Acyl-sn-glycero-3-phosphoethanolamine hexadec-9-enoyl -> H+ + Glycerophosphoethanolamine + hexadecenoate | cytosol | 3.1.1.5 | - | -
Lysophospholipase L2 (2-acylglycerophosphoethanolamine, n-C18:0) | H2O + 2-Acyl-sn-glycero-3-phosphoethanolamine (n-C18:0) -> H+ + Glycerophosphoethanolamine + ocdca | cytosol | 3.1.1.5 | - | -
Lysophospholipase L2 (2-acylglycerophosphoethanolamine, n-C18:1) | H2O + 2-Acyl-sn-glycero-3-phosphoethanolamine octadec-11-enoyl -> H+ + Glycerophosphoethanolamine + octadecenoate | cytosol | 3.1.1.5 | - | -
Lysophospholipase L2 (2-acylglycerophosphoglycerol, n-C12:0) | H2O + 2-Acyl-sn-glycero-3-phosphoglycerol dodecanoyl -> H+ + ddca + Glycerophosphoglycerol | cytosol | 3.1.1.5 | - | -
Lysophospholipase L2 (2-acylglycerophosphoglycerol, n-C14:0) | H2O + 2-Acyl-sn-glycero-3-phosphoglycerol tetradecanoyl -> H+ + Glycerophosphoglycerol + Myristic acid | cytosol | 3.1.1.5 | - | -
Lysophospholipase L2 (2-acylglycerophosphoglycerol, n-C14:1) | H2O + 2-Acyl-sn-glycero-3-phosphoglycerol tetradec-7-enoyl -> H+ + Glycerophosphoglycerol + tetradecenoate | cytosol | 3.1.1.5 | - | -
Lysophospholipase L2 (2-acylglycerophosphoglycerol, n-C16:0) | H2O + 2-Acyl-sn-glycero-3-phosphoglycerol hexadecanoyl -> H+ + Palmitate + Glycerophosphoglycerol | cytosol | 3.1.1.5 | - | -
Lysophospholipase L2 (2-acylglycerophosphoglycerol, n-C16:1) | H2O + 2-Acyl-sn-glycero-3-phosphoglycerol hexadec-9-enoyl -> H+ + Glycerophosphoglycerol + hexadecenoate | cytosol | 3.1.1.5 | - | -
Lysophospholipase L2 (2-acylglycerophosphoglycerol, n-C18:0) | H2O + 2-Acyl-sn-glycero-3-phosphoglycerol octadecanoyl -> H+ + ocdca + Glycerophosphoglycerol | cytosol | 3.1.1.5 | - | -
Lysophospholipase L2 (2-acylglycerophosphoglycerol, n-C18:1) | H2O + 2-Acyl-sn-glycero-3-phosphoglycerol octadec-11-enoyl -> H+ + Glycerophosphoglycerol + octadecenoate | cytosol | 3.1.1.5 | - | -
Lysyl-tRNA synthetase | ATP + L-Lysine + H+ + tRNA(Lys) -> PPi + AMP + L-Lysine-tRNA (Lys) | cytosol | 6.1.1.6 | - | -
murein L,D-carboxypeptidase (murein5px4p) (periplasm) | H2O + two disacharide linked murein units, pentapeptide crosslinked tetrapeptide (A2pm->D-ala) (middle of chain) <-> Ala-Ala + two disacharide linked murein units, tripeptide crosslinked tetrapeptide (A2pm->D-ala) (middle of chain) | cytosol | 3.4.17.13 | - | -
murein L,D-carboxypeptidase (murein5p5p) (periplasm) | H2O + two linked disacharide pentapeptide murein units (uncrosslinked, middle of chain) <-> Ala-Ala + two linked disacharide pentapeptide and tripeptide murein units (uncrosslinked, middle of chain) | cytosol | 3.4.17.13 | - | -
5'-nucleotidase (dIMP) | H2O + dIMP -> Phosphate + H+ + Deoxyinosine | cytosol | 3.1.3.5 | - | -
Nucleoside triphosphate tripolyhydrolase | H2O + GTP -> H+ + Guanosine + Triphosphate | cytosol | 3.1.5.1 | - | -
polyphosphate kinase | ATP + Phosphate + H+ <-> ADP + PPi | cytosol | 2.7.4.1 | - | -
UDP-N-acetyl-D-glucosamine pyrophosphohydrolase (periplasm) | H2O + UDP-N-acetylglucosamine -> UMP + N-Acetyl-D-glucosamine1-phosphate | cytosol | 3.6.1.45 | - | -
N-acetyl-D-glucosamine 1-phosphatase (periplasm) | H2O + N-Acetyl-D-glucosamine1-phosphate -> Phosphate + H+ + N-Acetyl-D-glucosamine | cytosol | 3.1.3.10 | - | -
UDPgalactose pyrophosphohydrolase | H2O + UDP-galactose -> UMP + D-Galactose 1-phosphate | cytosol | 3.6.1.45 | - | -
UDP-D-glucuronate pyrophosphohydrolase (periplasm) | H2O + UDPglucuronate -> UMP + D-Glucuronate 1-phosphate | cytosol | 3.6.1.45 | - | -
1,4-alpha-glucan branching enzyme | Amylose <-> Glycogen | cytosol | 2.4.1.18 | - | -
cpd00155 phosphorylase | Phosphate + H+ + Glycogen <-> Glucose-1-phosphate + glycogen(n-1) | cytosol | 2.4.1.1 | - | -
glycogen phosphorylase | Phosphate + H+ + branching glycogen <-> Glucose-1-phosphate + glycogen(n-1)branch | cytosol | 2.4.1.1 | - | -
glycogen synthase (ADPGlc) | ADPglucose + glycogen(n-1) <-> ADP + Glycogen | cytosol | 2.4.1.21 | - | -
1,4-alpha-glucan branching enzyme (glycogen -> bglycogen) | Glycogen <-> branching glycogen | cytosol | 2.4.1.18 | - | -
glutamate-5-semialdehyde dehydrogenase | NADH + L-Glutamyl 5-phosphate <-> NAD + Phosphate + L-Glutamate5-semialdehyde | cytosol | 1.2.1.41 | - | -
fatty-acid--CoA ligase (n-C26:0), peroxisomal | ATP + CoA + H+ + hexacosanoate -> PPi + AMP + Hexacosanoyl-CoA | cytosol | 6.2.1.3 | - | -
fatty-acid--CoA ligase (n-C24:0), peroxisomal | ATP + CoA + H+ + tetracosanoate -> PPi + AMP + Lignoceroyl-CoA | cytosol | 6.2.1.3 | - | -
fatty-acid--CoA ligase (octadecynoate) | ATP + CoA + H+ + octadecynoate -> PPi + AMP + Octadecynoyl-CoA | cytosol | 6.2.1.3 | - | -
3-hydroxyacyl-CoA dehydratase (3-hydroxyhexacosyl-CoA), peroxisomal | H2O + trans-Hexacos-2-enoyl-CoA <-> (S)-3-Hydroxyhexacosyl-CoA | cytosol | 4.2.1.17 | - | -
NADH dehydrogenase, mitochondrial | NADH + H+ + Ubiquinone-6 -> NAD + Ubiquinol-6 | cytosol | 1.6.99.3 | - | -
ATP adenylyltransferase | GDP + GTP <-> Phosphate + H+ + GppppG | cytosol | 2.7.7.53 | - | -
ATP adenylyltransferase | Phosphate + H+ + P1-(5'-adenosyl),P4-(5'-guanosyl) tetraphosphate -> ADP + GTP | cytosol | 2.7.7.53 | - | -
cytosine 5-methyltransferase | S-Adenosyl-L-methionine + Cytosine -> S-Adenosyl-homocysteine + H+ + 5-Methylcytosine | cytosol | 2.1.1.37 | - | -
dihydroxy-acid dehydratase (2,3-dihydroxy-3-methylpentanoate) | 2,3-Dihydroxy-3-methylvalerate -> H2O + (R)-2-Oxo-3-methylpentanoate | cytosol | 4.2.1.9 | - | -
alpha-amylase | Starch <-> Dextrin | cytosol | 3.2.1.1 | - | -
Salicin 6-phosphate glucohydrolase | H2O + Salicin-6P -> D-glucose-6-phosphate + Saligenin | cytosol | 3.2.1.86 | - | -
xylan 1,4-beta-xylosidase | H2O + 1,4-beta-D-Xylan <-> Xylose | cytosol | 3.2.1.37 | - | -
fatty-acid--CoA ligase (Iso-C16:1) | ATP + CoA + Fatty acid (Iso-C16:1) -> PPi + AMP + Iso-C16:1 CoA | cytosol | 6.2.1.3 | - | -
fatty-acid--CoA ligase (anteiso-C17:1) | ATP + CoA + Fatty acid (Anteiso-C17:1) -> PPi + AMP + Anteiso-C17:1 CoA | cytosol | 6.2.1.3 | - | -
fatty-acid--CoA ligase (Iso-C17:1) | ATP + CoA + Fatty acid (Iso-C17:1) -> PPi + AMP + Iso-C17:1 CoA | cytosol | 6.2.1.3 | - | -
dCMP deaminase (CMP) | H2O + CMP + H+ -> NH3 + UMP | cytosol | 3.5.4.12 | - | -
NAD kinase (GTP) | NAD + GTP -> NADP + GDP | cytosol | 2.7.1.23 | - | -
NAD kinase (dGTP) | NAD + dGTP -> NADP + dGDP | cytosol | 2.7.1.23 | - | -
NAD kinase (dTTP) | NAD + TTP -> NADP + dTDP | cytosol | 2.7.1.23 | - | -
2,3-diketo-5-methylthio-1-phosphopentane degradation reaction | 3 H2O + 2,3-diketo5-methylthio-1-phosphopentane -> Phosphate + Formate + 7 H+ + 4-methylthio 2-oxobutyrate | cytosol | - | - | -
cob(I)alamin adenosyltransferase | H2O + ATP + Cbl <-> Phosphate + PPi + Calomide | cytosol | 2.5.1.17 | - | -
Phosphatidylglycerol phosphate phosphatase (Ecoli) | H2O + Phosphatidylglycerophosphate -> Phosphate + H+ + Phospatidylglycerol (Ecoli) | cytosol | 3.1.3.27 | - | -
CDP-glycerol:poly(glycerophosphate) glycerophosphotransferase | 45 CDPglycerol + N-Acetyl-beta-D-mannosaminyl-1,4-N-acetyl-D- glucosaminyldiphosphoundecaprenol -> 45 CMP + Prenol-45n teichoic acid | cytosol | 2.7.8.12 | - | -
Poly(glycerol-phosphate) alpha-glucosyltransferase | 45 UDP-glucose + Prenol-45n teichoic acid -> 45 UDP + Prenol-45n teichoic acid-glucose substituted | cytosol | 2.4.1.52 | - | -
palmitoyl-lipoteichoic acid synthesis (n=24), linked, unsubstituted | 24 CDPglycerol + Diglucosyl-1,2 dipalmitoylglycerol -> 24 CMP + Palmitoyllipoteichoic acid (n=24), linked, unsubstituted | cytosol | 2.7.8.12 | - | -
palmitoyl-lipoteichoic acid synthesis (n=24), linked, glucose substituted | 24 UDP-glucose + Palmitoyllipoteichoic acid (n=24), linked, unsubstituted -> 24 UDP + Palmitoyllipoteichoic acid (n=24), linked, glucose substituted | cytosol | 2.4.1.52 | - | -
myristoyl-lipoteichoic acid synthesis (n=24), linked, unsubstituted | 24 CDPglycerol + Diglucosyl-1,2 dimyristoylglycerol -> 24 CMP + Myristoyllipoteichoic acid (n=24), linked, unsubstituted | cytosol | 2.7.8.12 | - | -
myristoyl-lipoteichoic acid synthesis (n=24), linked, glucose substituted | 24 UDP-glucose + Myristoyllipoteichoic acid (n=24), linked, unsubstituted -> 24 UDP + Myristoyllipoteichoic acid (n=24), linked, glucose substituted | cytosol | 2.4.1.52 | - | -
stearoyl-lipoteichoic acid synthesis (n=24), linked, unsubstituted | 24 CDPglycerol + Diglucosyl-1,2 distearoylglycerol -> 24 CMP + Stearoyllipoteichoic acid (n=24), linked, unsubstituted | cytosol | 2.7.8.12 | - | -
stearoyl-lipoteichoic acid synthesis (n=24), linked, glucose substituted | 24 UDP-glucose + Stearoyllipoteichoic acid (n=24), linked, unsubstituted -> 24 UDP + Stearoyllipoteichoic acid (n=24), linked, glucose substituted | cytosol | 2.4.1.52 | - | -
isoheptadecanoyl-lipoteichoic acid synthesis (n=24), linked, unsubstituted | 24 CDPglycerol + Diglucosyl-1,2 diisoheptadecanoylglycerol -> 24 CMP + Isoheptadecanoyllipoteichoic acid (n=24), linked, unsubstituted | cytosol | 2.7.8.12 | - | -
isoheptadecanoyl-lipoteichoic acid synthesis (n=24), linked, glucose substituted | 24 UDP-glucose + Isoheptadecanoyllipoteichoic acid (n=24), linked, unsubstituted -> 24 UDP + Isoheptadecanoyllipoteichoic acid (n=24), linked, glucose substituted | cytosol | 2.4.1.52 | - | -
anteisoheptadecanoyl-lipoteichoic acid synthesis (n=24), linked, unsubstituted | 24 CDPglycerol + Diglucosyl-1,2 dianteisoheptadecanoylglycerol -> 24 CMP + Anteisoheptadecanoyllipoteichoic acid (n=24), linked, unsubstituted | cytosol | 2.7.8.12 | - | -
anteisoheptadecanoyl-lipoteichoic acid synthesis (n=24), linked, glucose substituted | 24 UDP-glucose + Anteisoheptadecanoyllipoteichoic acid (n=24), linked, unsubstituted -> 24 UDP + Anteisoheptadecanoyllipoteichoic acid (n=24), linked, glucose substituted | cytosol | 2.4.1.52 | - | -
isotetradecanoyl-lipoteichoic acid synthesis (n=24), linked, unsubstituted | 24 CDPglycerol + Diglucosyl-1,2 diisotetradecanoylglycerol -> 24 CMP + Isotetradecanoyllipoteichoic acid (n=24), linked, unsubstituted | cytosol | 2.7.8.12 | - | -
isotetradecanoyl-lipoteichoic acid synthesis (n=24), linked, glucose substituted | 24 UDP-glucose + Isotetradecanoyllipoteichoic acid (n=24), linked, unsubstituted -> 24 UDP + Isotetradecanoyllipoteichoic acid (n=24), linked, glucose substituted | cytosol | 2.4.1.52 | - | -
isopentadecanoyl-lipoteichoic acid synthesis (n=24), linked, unsubstituted | 24 CDPglycerol + Diglucosyl-1,2 diisopentadecanoylglycerol -> 24 CMP + Isopentadecanoyllipoteichoic acid (n=24), linked, unsubstituted | cytosol | 2.7.8.12 | - | -
isopentadecanoyl-lipoteichoic acid synthesis (n=24), linked, glucose substituted | 24 UDP-glucose + Isopentadecanoyllipoteichoic acid (n=24), linked, unsubstituted -> 24 UDP + Isopentadecanoyllipoteichoic acid (n=24), linked, glucose substituted | cytosol | 2.4.1.52 | - | -
anteisopentadecanoyl-lipoteichoic acid synthesis (n=24), linked, unsubstituted | 24 CDPglycerol + Diglucosyl-1,2 dianteisopentadecanoylglycerol -> 24 CMP + Anteisopentadecanoyllipoteichoic acid (n=24), linked, unsubstituted | cytosol | 2.7.8.12 | - | -
anteisopentadecanoyl-lipoteichoic acid synthesis (n=24), linked, glucose substituted | 24 UDP-glucose + Anteisopentadecanoyllipoteichoic acid (n=24), linked, unsubstituted -> 24 UDP + Anteisopentadecanoyllipoteichoic acid (n=24), linked, glucose substituted | cytosol | 2.4.1.52 | - | -
isohexadecanoyl-lipoteichoic acid synthesis (n=24), linked, unsubstituted | 24 CDPglycerol + Diglucosyl-1,2 diisohexadecanoylglycerol -> 24 CMP + Isohexadecanoyllipoteichoic acid (n=24), linked, unsubstituted | cytosol | 2.7.8.12 | - | -
isohexadecanoyl-lipoteichoic acid synthesis (n=24), linked, glucose substituted | 24 UDP-glucose + Isohexadecanoyllipoteichoic acid (n=24), linked, unsubstituted -> 24 UDP + Isohexadecanoyllipoteichoic acid (n=24), linked, glucose substituted | cytosol | 2.4.1.52 | - | -
fatty-acid--CoA ligase (Iso-C14:0) | ATP + CoA + H+ + fa1 -> PPi + AMP + Iso-C14:0 CoA | cytosol | 6.2.1.3 | - | -
fatty-acid--CoA ligase (anteiso-C15:0) | ATP + CoA + H+ + fa4 -> PPi + AMP + Anteiso-C15:0 CoA | cytosol | 6.2.1.3 | - | -
fatty-acid--CoA ligase (Iso-C15:0) | ATP + CoA + H+ + fa3 -> PPi + AMP + Iso-C15:0 CoA | cytosol | 6.2.1.3 | - | -
fatty-acid--CoA ligase (Iso-C16:0) | ATP + CoA + H+ + fa6 -> PPi + AMP + Iso-C16:0 CoA | cytosol | 6.2.1.3 | - | -
fatty-acid--CoA ligase (anteiso-C17:0) | ATP + CoA + H+ + fa12 -> PPi + AMP + Anteiso-C17:0 CoA | cytosol | 6.2.1.3 | - | -
fatty-acid--CoA ligase (Iso-C17:0) | ATP + CoA + H+ + fa11 -> PPi + AMP + Iso-C17:0 CoA | cytosol | 6.2.1.3 | - | -
Ferrochelatase | Protoporphyrin + Iron(II) mycobactin T <-> Heme + 2 H+ + mycobactin T | cytosol | - | - | -
ferrochelatase | Fe2+ + Protoporphyrin <-> Heme + 2 H+ | cytosol | - | - | -
Mycobactin Fe transfer | Iron(II) mycobactin T <-> Fe2+ + mycobactin T | cytosol | - | - | -
S-Adenosyl-L-methionine:tRNA (guanine-N1-)-methyltransferase | S-Adenosyl-L-methionine + tRNA guanine -> S-Adenosyl-homocysteine + H+ + tRNA containing N1-methylguanine | cytosol | 2.1.1.31 | - | -
S-Adenosyl-L-methionine:tRNA (guanine-N7-)-methyltransferase | S-Adenosyl-L-methionine + tRNA guanine -> S-Adenosyl-homocysteine + tRNA containing N7-methylguanine | cytosol | 2.1.1.33 | - | -
rxn11599 | H2O + Penicillin G -> H+ + Benzylpenicilloic acid | cytosol | 3.5.2.6 | - | -
D-threonine acetaldehyde-lyase (glycine-forming) | D-Threonine -> Glycine + Acetaldehyde | cytosol | 4.1.2.42 | - | -
rxn11730 | D-Allothreonine -> Glycine + Acetaldehyde | cytosol | 4.1.2.42 | - | -
4-oxalmesaconate isomerase | 4-oxalomesaconate (keto form) <-> 4-Carboxy-2-hydroxyhexa-2,4-dienedioate | cytosol | 5.3.3.10 | - | -
4-Carboxy-2-oxo-3-hexenedioate delta2,delta4-2-oxo,delta3-isomerase | 4-Carboxy-2-hydroxyhexa-2,4-dienedioate -> 4-Carboxy-2-oxo-3-hexenedioate | cytosol | 5.3.3.10 | - | -
adenine phosphoribosyltransferase | PPi + AICAR <-> PRPP + C04051 | cytosol | 2.4.2.7 | - | -
3-Hydroxybutyryl-CoA-hydratase | H2O + Crotonyl-CoA <-> 3-Hydroxybutyryl-CoA | cytosol | - | - | -
3-Hydroxybutyryl-CoA-reductase | NAD + 3-Hydroxybutyryl-CoA <-> NADH + H+ + Acetoacetyl-CoA | cytosol | - | - | -
ferredoxin-NADP reductase | NADP + H+ + ferrodoxin (reduced form 4:2) <-> NADPH + ferrodoxin (oxidized form 4:2) | cytosol | 1.18.1.2 | - | -
NADH dehydrogenase (methylmenaquinone7 & no proton) | NADH + H+ + methylmenaquinone 7 -> NAD + methymenaquinol 7 | cytosol | 1.6.99.3 | - | -
proline oxidase | L-Proline + Ubiquinone-8 -> H+ + 1-Pyrroline-5-carboxylate + Ubiquinol-8 | cytosol | 1.5.1.2 | - | -
Peptidoglycan subunit synthesis | 2 Undecaprenyl-diphospho-N-acetylmuramoyl--N-acetylglucosamine-L-ala-D-glu-meso-2-6-diaminopimeloyl-D-ala-D-ala -> 2 H+ + 2 Bactoprenyl diphosphate + two linked disacharide pentapeptide murein units (uncrosslinked, middle of chain) | cytosol | - | - | -
ATP:N-acetyl-D-hexosamine 1-phosphotransferase | ATP + N-Acetyl-D-hexosamine <-> ADP + N-Acetyl-alpha-D-hexosamine 1-phosphate | cytosol | 2.7.1.162 | - | -
[enzyme]-S-sulfanylcysteine:tRNA-uridine sulfurtransferase(ATP-hydrolysing) | ATP + tRNA uridine + C15812 <-> PPi + AMP + C15811 + tRNA containing s2U | cytosol | 2.8.1.4 | - | -
ATP:[protein]-L-tyrosine O-phosphotransferase (receptor-type) | ATP + Protein tyrosine -> ADP + Protein tyrosine phosphate | cytosol | 2.7.10.1, 2.7.10.2, 2.7.12.1, 2.7.12.2 | - | -
Protein-tyrosine-phosphate phosphohydrolase | H2O + Protein tyrosine phosphate -> Phosphate + H+ + Protein tyrosine | cytosol | 3.1.3.48 | - | -